Organism: Vicingaceae bacterium, genome GCA_030584125.1 (Bacteroidota); 10 of 14 orthologous groups of one pathway present.

- GlnS, Glutamyl-tRNA synthetase (COG0008; EC 6.1.1.17): QY303_13570 (WKZ75168.1, 512 aa), QY303_13665 (WKZ76697.1, 203 aa)
  tRNA(Glu) + L-glutamate + ATP = L-glutamyl-tRNA(Glu) + AMP + diphosphate
- HemA, Glutamyl-tRNA reductase (COG0373; EC 1.2.1.70): QY303_12260 (WKZ74907.1, 729 aa)
  (S)-4-amino-5-oxopentanoate + tRNA(Glu) + NADP(+) = L-glutamyl-tRNA(Glu) + NADPH + H(+)
- HemL, Glutamate-1-semialdehyde aminotransferase (COG0001; EC 5.4.3.8): QY303_12275 (WKZ74910.1, 429 aa)
  (S)-4-amino-5-oxopentanoate = 5-aminolevulinate
- HemB, Delta-aminolevulinic acid dehydratase (porphobilinogen synthase) (COG0113; EC 4.2.1.24): QY303_12270 (WKZ74909.1, 324 aa)
  2 5-aminolevulinate = porphobilinogen + 2 H2O + H(+)
- HemC, Porphobilinogen deaminase (COG0181; EC 2.5.1.61): QY303_12260 (WKZ74907.1, 729 aa)
  4 porphobilinogen + H2O = hydroxymethylbilane + 4 NH4(+)
- HemD, Uroporphyrinogen-III synthase (COG1587; EC 4.2.1.75): QY303_01170 (WKZ75508.1, 249 aa), QY303_12265 (WKZ74908.1, 248 aa)
  hydroxymethylbilane = uroporphyrinogen III + H2O
- HemE, Uroporphyrinogen-III decarboxylase (COG0407; EC 4.1.1.37): QY303_13060 (WKZ75067.1, 344 aa)
  uroporphyrinogen III + 4 H(+) = coproporphyrinogen III + 4 CO2
- HemN, Coproporphyrinogen III oxidase, SAM-dependent (COG0635; EC 1.3.98.3): QY303_08925 (WKZ74266.1, 454 aa), QY303_11920 (WKZ74840.1, 444 aa), QY303_13930 (WKZ75235.1, 374 aa)
  coproporphyrinogen III + 2 S-adenosyl-L-methionine = protoporphyrinogen IX + 2 5'-deoxyadenosine + 2 L-methionine + 2 CO2
- HemY, Protoporphyrinogen IX oxidase (COG1232; EC 1.3.3.4): QY303_08930 (WKZ74267.1, 450 aa)
  protoporphyrinogen IX + 3 O2 = protoporphyrin IX + 3 H2O2
- HemH, Protoheme ferro-lyase (ferrochelatase) (COG0276; EC 4.99.1.1): QY303_10655 (WKZ74601.1, 340 aa)
Not found in this genome: HemF (COG0408), FldA (COG0716), HemJ (COG1981), CysG2 (COG1648)

Pathway or system: Heme biosynthesis.
